Type IX secretion/gliding motility system in Gemmatirosa kalamazoonensis KBS708

Genome GCF_000522985.1 (Other_Bacteria); 4 of 17 orthologous groups present.

- PorT, Type IX secretion system outer membrane porin PorT/SprT, contains beta-barrel domain (COG6069): J421_RS05325 (WP_158508661.1, 221 aa), J421_RS06925 (WP_025410447.1, 216 aa), J421_RS27020 (WP_025414237.1, 218 aa)
- PorV, Type IX secretion system outer membrane component PorV/LptO (COG6071): J421_RS16130 (WP_148306357.1, 339 aa)
- PorX, Response regulator PorX of type IX secretion system, combines REC and PglZ domains (COG6076): J421_RS12890 (WP_025411593.1, 518 aa)
- SprA, Type IX secretion system outer membrane translocon component Sov/SprA (COG6073): J421_RS20975 (WP_025413141.1, 2074 aa)
Not found in this genome: PorK (COG6063), PorL (COG6064), PorM (COG6065), PorN (COG6066), PorP (COG6067), PorQ (COG6068), PorU (COG6070), PorW (COG6072), Plug (COG6074), SprB (COG6075), CTD-A (COG6083), CTD-B (COG6085), CTD-C (COG6086)
